Lipid IV(A) biosynthesis in Flavivirga rizhaonensis

Class: Glycolipid biosynthesis. Proteins placed by automatic annotation (unreviewed entries).

Sub-pathway: lipid IV(A) from (3R)-3-hydroxytetradecanoyl-[acyl-carrier-protein] and UDP-N-acetyl-alpha-D-glucosamine
Step 2 of 6: UDP-3-O-acyl-N-acetylglucosamine deacetylase (EC 3.5.1.108); 3-hydroxyacyl-[acyl-carrier-protein] dehydratase (EC 4.2.1.59). Genes: lpxC (EM932_04050, A0A4V3P560)
  a UDP-3-O-[(3R)-3-hydroxyacyl]-N-acetyl-alpha-D-glucosamine + H2O = a UDP-3-O-[(3R)-3-hydroxyacyl]-alpha-D-glucosamine + acetate [RHEA:67816]
  a (3R)-hydroxyacyl-[ACP] = a (2E)-enoyl-[ACP] + H2O [RHEA:13097]
Step 6 of 6: tetraacyldisaccharide 4'-kinase (EC 2.7.1.130). Genes: lpxK (EM932_07950, A0A4V3P4Z3)
  a lipid A disaccharide + ATP = a lipid IVA + ADP + H(+) [RHEA:67840]
